2881271.3 (emmamglass/ProbioticsAndWomensHealth), a genome-scale metabolic model of Faecalibacterium longum CLA-AA-H243: subsystems with one or two reactions
The model file names no subsystems; reactions are grouped by the subsystem or pathway that their identifiers have in BiGG, VMH, KEGG or MetaCyc, so a group may be only a fragment of its pathway.
The model names genes by KEGG entries, such as bun:Bun01g_12450. These are probably homologs, not this organism's own genes.

enterobacterial common antigen biosynthesis
- UDP-N-acetylglucosamine + Undecaprenylphosphate <-> Undecaprenyl diphospho N-acetyl-glucosamine + UMP in the cytosol. Udp-N-Acetyl-D-Glucosamine:Undecaprenyl-Phosphate N-Acetyl-D-Glucosamine Phosphotransferase (EC 2.7.8.33), encoded by bun:Bun01g_12450.

molybdenum cofactor biosynthesis
- Molybdopterin + ATP <-> 5'-O-{[({[(5aR,8R,9aR)-2-amino-4-oxo-6-sulfanyl-7-sulfido-3,5,5a,8,9a,10-hexahydro-4H-pyrano[3,2-g]pteridin-8-yl]methoxy}phosphinato)oxy]phosphinato}adenosine + PPi in the cytosol. ATP:molybdopterin adenylyltransferase (EC 2.7.7.75), encoded by rpne:NCTC8284_03738 or fpr:FP2_25950.
- Molybdate + 5'-O-{[({[(5aR,8R,9aR)-2-amino-4-oxo-6-sulfanyl-7-sulfido-3,5,5a,8,9a,10-hexahydro-4H-pyrano[3,2-g]pteridin-8-yl]methoxy}phosphinato)oxy]phosphinato}adenosine + H+ <-> Mo-molybdopterin + AMP + H2O in the cytosol. Adenylyl-Molybdopterin:Molybdate Molybdate Transferase (Amp-Forming) (EC 2.10.1.1), encoded by fpr:FP2_26000 or aha:AHA_3078 or aai:AARI_04680 or iva:Isova_2221 or stha:NCTC11429_03977.

Biosynthesis of vancomycin group antibiotics
- FMN + (S)-4-Hydroxymandelate <-> FMNH2 + 4-Hydroxybenzoylformate in the cytosol. rxn04482, encoded by fpr:FP2_21160.

citrate lyase activation
- Dephospho-CoA + ATP <-> 2'-(5''-triphosphoribosyl)-3'-dephospho-CoA + Adenine in the cytosol. Atp:3'-Dephospho-Coa 5-Triphosphoribosyltransferase (EC 2.4.2.52, 2.7.8.25), encoded by fpr:FP2_21240 or auh:AWM75_07060.

fatty acid beta-oxidation II (peroxisome)
- O2 + Hexanoyl-CoA -> H2O2 + (2E)-Hexenoyl-CoA in the cytosol. Acyl-Coa Oxidase (EC 1.3.3.6), encoded by fpr:FP2_20570 or fnu:FN1424.

Biosynthesis of unsaturated fatty acids
- 3-Oxostearoyl-CoA + NADPH + H+ <-> 3-Hydroxystearoyl-CoA + NADP in the cytosol. rxn07573 (EC 1.1.1.-), encoded by ntd:EGO55_06310 or fpr:FP2_20820 or fpra:CG447_07725.

Butirosin and neomycin biosynthesis
- NAD + FMNH2 <-> NADH + FMN + H+ in the cytosol. FMNH2:NAD+ oxidoreductase (EC 1.5.1.-, 1.5.1.29, 1.5.1.39), encoded by psil:PMA3_18105 or mpi:Mpet_2012 or fpr:FP2_26480.
- NADPH + FMN + H+ <-> NADP + FMNH2 in the cytosol. FMN reductase (EC 1.5.1.-, 1.5.1.29, 1.5.1.38), encoded by mpi:Mpet_2012 or pkb:B4V02_14440 or fpr:FP2_26480.

Cyanoamino acid metabolism
- H2O + (R)-Prunasin <-> Mandelonitrile + ALPHA-D-GLUCOSE in the cytosol. (R)-Prunasin beta-D-glucohydrolase (EC 3.2.1.118), encoded by rob:CK5_16390 or fpr:FP2_13750 or rgn:RGna_06115 or noa:BKM31_32915 or now:GBF35_11770 or mfol:DXT68_14260 or fpr:FP2_13740.
- (R)-Prunasin + ALPHA-D-GLUCOSE <-> (R)-Amygdalin + H2O in the cytosol. amygdalin beta-glucosidase (EC 3.2.1.117), encoded by rob:CK5_16390 or fpr:FP2_13750 or rgn:RGna_06115 or noa:BKM31_32915 or now:GBF35_11770 or mfol:DXT68_14260 or fpr:FP2_13740.

Phenylpropanoid biosynthesis
- beta-D-Glucosyl-2-coumarinate + H2O <-> 2-Coumarinate + beta-D-Glucose in the cytosol. Beta-D-Glucosyl-2-Coumarinate Glucohydrolase (EC 3.2.1.21), encoded by rob:CK5_16390 or fpr:FP2_13750 or rgn:RGna_06115 or noa:BKM31_32915 or now:GBF35_11770 or mfol:DXT68_14260 or fpr:FP2_13740.

superpathway of seleno-compound metabolism
- O-Acetyl-L-serine + Selenide <-> Selenocysteine + Acetate in the cytosol. O3-Acetyl-L-serine acetate-lyase (adding hydrogen sulfide) (EC 2.5.1.47), encoded by fsu:Fisuc_1091 or fpr:FP2_22970 or fpra:CG447_12025 or pfla:Pflav_073950.

Toluene degradation
- 4-Methylmuconolactone -> H+ + 3-Methyl-cis,cis-muconate in the cytosol. 4-Methylmuconolactone lyase (decyclizing) (EC 5.5.1.1, 5.5.1.7), encoded by pdx:Psed_0821.
- 3-Methyl-cis,cis-muconate + H+ <-> 3-Methylmuconolactone in the cytosol. muconate cycloisomerase (EC 5.5.1.1), encoded by pdx:Psed_0821.

Fluorobenzoate degradation
- 4-Fluoromuconolactone -> 3-Fluoro-cis,cis-muconate + H+ in the cytosol. 4-fluoromuconolactone lyase (decyclizing) (EC 5.5.1.1), encoded by pdx:Psed_0821.

Chlorocyclohexane and chlorobenzene degradation
- 3-Chloro-cis,cis-muconate + H+ <-> Protoanemonin + Cl- + CO2 in the cytosol. rxn03691 (EC 5.5.1.1), encoded by pdx:Psed_0821.
- Chloroacetic acid + H2O <-> H+ + Cl- + Glycolate in the cytosol. Chloroacetic acid halidohydrolase (EC 3.8.1.2, 3.8.1.3), encoded by fpr:FP2_06360.

Inositol phosphate metabolism
- scyllo-Inositol + NADP <-> 2-Inosose + NADPH + H+ in the cytosol. scyllo-inositol:NADP+ oxidoreductase (EC 1.1.1.-, 1.1.1.371), encoded by fpr:FP2_25880 or plen:EIM92_16695.
- (2R,3R,4S,5S,6R)-2,3,4,5,6-pentahydroxycyclohexanone <-> 2-Inosose in the cytosol. 2,4,6/3,5-pentahydroxycyclohexanone 2-isomerase (EC 5.3.99.-, 5.3.99.11), encoded by fpr:FP2_24950.

Styrene degradation
- Acrylamide + H2O -> Acrylate + NH3 in the cytosol. Acrylamidase (EC 3.5.1.4), encoded by lagg:B0E33_10030.

lactose degradation II
- 3-Ketolactose + H2O <-> 3-Keto-beta-D-galactose + beta-D-Glucose in the cytosol. 3-Ketolactose Hydrolase (EC 3.2.1.23), encoded by fpr:FP2_25090 or fpra:CG447_13855 or fpr:FP2_10480 or lrs:PX52LOC_03356 or tth:TT_P0220.

Sphingolipid metabolism
- LacCer + H2O <-> alpha-D-Galactose + Glucocerebroside in the cytosol. R06099 (EC 3.2.1.23), encoded by fpr:FP2_25090 or fpra:CG447_13855 or fpr:FP2_10480 or lrs:PX52LOC_03356 or tth:TT_P0220.
- Sulfatide + H2O <-> Cerebroside + Sulfate + H+ in the cytosol. Sulfatide sulfohydrolase (EC 3.1.6.1, 3.1.6.8), encoded by vir:X953_15095.

Biosynthesis of ansamycins
- ribose-5-phosphate + Aminofructose 6-phosphate <-> Iminoerythrose 4-phosphate + Sedoheptulose7-phosphate in the cytosol. 1-deoxy-1-imino-D-erythrose 4-phosphate synthase (EC 2.2.1.1), encoded by fpr:FP2_32120 or apv:Apar_0129 or fpr:FP2_32130.

Carbon fixation in photosynthetic organisms
- D-fructose-6-phosphate + Glyceraldehyde3-phosphate <-> D-Erythrose4-phosphate + D-Xylulose5-phosphate in the cytosol. Transketolase, Putative (EC 2.2.1.1), encoded by fpr:FP2_32120 or apv:Apar_0129 or fpr:FP2_32130.
- Glycerone-phosphate + D-Erythrose4-phosphate <-> Sedoheptulose 1,7-bisphosphate in the cytosol. Sedoheptulose 1,7-Bisphosphate D-Glyceraldehyde-3-Phosphate-Lyase (EC 4.1.2.-, 4.1.2.13), encoded by htl:HPTL_0834 or fpr:FP2_25510.

Penicillin and cephalosporin biosynthesis
- Penam + H2O <-> 6-Aminopenicillanate + Carboxylic acid in the cytosol. Penicillin amidohydrolase (EC 3.5.1.11), encoded by psuu:Psuf_084930.

Polycyclic aromatic hydrocarbon degradation
- Phthalate-4,5-cis-dihydrodiol + NAD -> 4,5-Dihydroxyphthalate + NADH + H+ in the cytosol. Cis-4,5-Dihydroxycyclohexa-1(6),2-Diene-1,2-Dicarboxylate:Nad+ Oxidoreductase (EC 1.3.1.64), encoded by lne:FZC33_27460.

Fatty acid elongation
- Acetyl-CoA + Butyryl-CoA <-> 3-Oxohexanoyl-CoA + CoA in the cytosol. Acetyl-Coa C-Acyltransferase, Putative / 3-Ketoacyl-Coa Thiolase, Putative (EC 2.3.1.16, 2.3.1.9), encoded by fpr:FP2_20600.

glycerol degradation V
- Glycerone + Phosphoenolpyruvate -> Glycerone-phosphate + Pyruvate in the cytosol. Phosphoenolpyruvate:glycerone phosphotransferase (EC 2.7.1.121), encoded by lse:F1C12_01535 or ssm:Spirs_2699.

Biotin metabolism
- BIOT + ATP -> Biotinyl-5-AMP + PPi in the cytosol. Biotin:CoA ligase (AMP-forming) (EC 6.2.1.11, 6.3.4.10, 6.3.4.11), encoded by fpr:FP2_24590 or fpr:FP2_19920 or wci:WS105_0555.
- Apo-[carboxylase] + Biotinyl-5-AMP <-> Holo-[carboxylase] + AMP + 2 H+ in the cytosol. Biotinyl-5'-AMP:apo-[carboxylase] ligase (AMP-forming) (EC 6.3.4.10, 6.3.4.11, 6.3.4.15), encoded by fpr:FP2_24590 or fpr:FP2_19920 or wci:WS105_0555.

Limonene and pinene degradation
- Perillyl alcohol + NAD <-> Perillaldehyde + NADH + H+ in the cytosol. Perillyl-alcohol:NAD+ oxidoreductase (EC 1.1.1.144), encoded by ag:AAC25032.
- (4S,7R)-4-Isopropenyl-7-methyl-2-oxo-oxepanone + H2O -> (3S)-6-Hydroxy-3-isopropenyl-heptanoate + H+ in the cytosol. 4-isopropenyl-7-methyloxepan-2-one lactonohydrolase (EC 3.1.1.83), encoded by lmoi:VV02_08280.

Chloroalkane and chloroalkene degradation
- Ethyne + H2O + ATP + H+ + Reducedferredoxin <-> Ethylene + ADP + Phosphate + Oxidizedferredoxin in the cytosol. Reduced Ferredoxin:Acetylene Oxidoreductase (Atp-Hydrolysing) (EC 1.18.6.1), encoded by gpi:GPICK_01070 or gbm:Gbem_1731.
- cis-3-Chloro-2-propene-1-ol + NAD <-> cis-3-Chloroallyl aldehyde + NADH + H+ in the cytosol. cis-3-Chloro-2-propene-1-ol:NAD+ oxidoreductase (EC 1.1.1.1), encoded by rle:pRL100135.

Metabolism of xenobiotics by cytochrome P450
- Chloral hydrate + NADH + H+ <-> Trichloroethanol + H2O + NAD in the cytosol. Trichloroethanol:NAD+ oxidoreductase (EC 1.1.1.1), encoded by rle:pRL100135.
- 1,2-Dihydronaphthalene-1,2-diol + NADP -> 1,2-Naphthalenediol + NADPH + H+ in the cytosol. 1,2-Dihydronaphthalene-1,2-diol dehydrogenase (EC 1.3.1.20), encoded by ppeo:ABE82_04575.

Naphthalene degradation
- (2-Naphthyl)methanol + NAD <-> 2-Naphthaldehyde + NADH + H+ in the cytosol. Alcohol:Nad+ Oxidoreductase (EC 1.1.1.1), encoded by rle:pRL100135.
- 1-Naphthalenemethanol + NAD <-> 1-Naphthaldehyde + NADH + H+ in the cytosol. 1-Hydroxymethylnaphthalene:Nad+ Oxidoreductase (EC 1.1.1.1), encoded by rle:pRL100135.

Retinol metabolism
- Retinol + NAD <-> Retinal + NADH + H+ in the cytosol. Retinol Dehydrogenase (EC 1.1.1.1, 1.1.1.105), encoded by rle:pRL100135.

Steroid hormone biosynthesis
- Estrone 3-sulfate + H2O -> Estrone + Sulfate + H+ in the cytosol. Estrone 3-sulfate sulfohydrolase (EC 3.1.6.1, 3.1.6.2), encoded by vir:X953_15095.

Aminoacyl-tRNA biosynthesis
- Glu-tRNA(Gln) + H2O + ATP + L-Glutamine <-> Gln-tRNA(Gln) + ADP + Phosphate + L-Glutamate + H+ in the cytosol. Glu-Trna(Gln):L-Glutamine Amido-Ligase(Adp-Forming) (EC 6.3.5.7), encoded by ere:EUBREC_1168.
- Asn-tRNA(Asn) + ADP + Phosphate + L-Glutamate + 2 H+ <-> Asp-tRNA(Asn) + H2O + ATP + L-Glutamine in the cytosol. Asp-tRNA(Asn):L-glutamine amido-ligase (ADP-forming) (EC 6.3.5.6), encoded by ere:EUBREC_1168.

Ascorbate and aldarate metabolism
- L-Ascorbate + Protein N-pros-phosphohistidine <-> L-Ascorbate 6-phosphate + Protein histidine in the cytosol. rxn07486 (EC 2.7.1.69), encoded by ppy:PPE_03460.
- L-Galactose + NAD <-> L-Galactono-1,4-lactone + NADH + H+ in the cytosol. L-Galactose:Nad+ 1-Oxidoreductase (EC 1.1.1.122, 1.1.1.316), encoded by sit:TM1040_3390.

N-Glycan biosynthesis
- Dolichyl phosphate + H+ + GDP-mannose <-> Dolichyl phosphate D-mannose + GDP in the cytosol. GDPmannose:dolichyl-phosphate O-beta-D-mannosyltransferase (EC 2.4.1.83), encoded by mag:amb1082.

acetyl-CoA fermentation to butanoate II
- 3-Hydroxybutanoyl-CoA + NADP <-> NADPH + H+ + Acetoacetyl-CoA in the cytosol. (S)-3-Hydroxybutanoyl-CoA:NADP+ oxidoreductase (EC 1.1.1.157, 1.1.1.36), encoded by fpr:FP2_20580.

Glutathione metabolism
- Cadaverine + S-Adenosylmethioninamine <-> Aminopropylcadaverine + H+ + 5-Methylthioadenosine in the cytosol. S-adenosylmethioninamine:cadaverine 3-aminopropyltransferase (EC 2.5.1.16), encoded by fpr:FP2_18100.

Phosphonate and phosphinate metabolism
- Demethylphosphinothricin + Acetyl-CoA <-> N-Adpt + CoA + H+ in the cytosol. acetyl-CoA:demethylphosphinothricin N-acetyltransferase (EC 2.3.1.-, 2.3.1.183), encoded by svc:STVA_27230 or ag:CAA35093.

Ether lipid metabolism
- Plasmenylethanolamine + H2O <-> 2-Acyl-1-(1-alkenyl)-sn-glycero-3-phosphate + H+ + Aminoethanol in the cytosol. R07385 (EC 3.1.4.4), encoded by nmv:NITMOv2_2594.

cyanate degradation
- H+ + H2CO3 <-> H2O + CO2 in the cytosol. Carbonic acid hydro-lyase (EC 4.2.1.1), encoded by fpr:FP2_25430.

Caprolactam degradation
- 2-Oxepanone + H2O -> 6-Hydroxyhexanoate + H+ in the cytosol. epsilon-Caprolactone lactonohydrolase (EC 3.1.1.-, 3.1.1.17), encoded by lmoi:VV02_08280.

Taurine and hypotaurine metabolism
- ATP + Acetate <-> ADP + Acetylphosphate in the cytosol. Acetate Kinase (Ec:2.7.2.1) (EC 2.7.2.15), encoded by fpr:FP2_14620 or dey:HYN24_09945.
- Phosphate + Acetyl-CoA <-> CoA + Acetylphosphate in the cytosol. Acetyl-Coa:Phosphate Acetyltransferase (EC 2.3.1.8), encoded by fpr:FP2_03100.

beta-Alanine metabolism
- H+ + Malonyl-CoA -> CO2 + Acetyl-CoA in the cytosol. Malonyl-CoA Decarboxylase (EC 4.1.1.9), encoded by sme:SMa0151.

Glycosphingolipid biosynthesis - ganglio series
- GM2 + H2O <-> GM3 + N-Acetyl-beta-D-galactosamine in the cytosol. N-Acetyl-D-galactosaminyl-(N-acetylneuraminyl)-D-galactosyl-D- glucosylceramide N-acetylhexosaminohydrolase (EC 3.2.1.52), encoded by fbe:FF125_09250.

L-leucine degradation I
- NAD + CoA + 4MOP <-> Isovaleryl-CoA + NADH + CO2 in the cytosol. 4-Methyl-2-Oxopentanoate:Nad+ Oxidoreductase (Coa-Mehtylpropanoylating) (EC 1.2.1.25), no gene assigned.

Bisphenol degradation
- H2O + 4-Hydroxyphenylacetate <-> Acetate + Quinol in the cytosol. aryl-ester hydrolase (EC 3.1.1.-, 3.1.1.2), no gene assigned.

iron reduction and absorption
- 2 Fe2+ [extracellular] <-> 2 Fe2+ [cytosol]. RXN-9458.ce, no gene assigned.

nitrite-dependent anaerobic methane oxidation
- 2 NO <-> O2 + N2 in the cytosol. R09996, no gene assigned.

poly(ribitol phosphate) wall teichoic acid biosynthesis I (B. subtilis)
- Undecaprenyl diphospho N-acetyl-glucosamine + UDP-N-acetyl-D-mannosamine <-> N-Acetyl-beta-D-mannosaminyl-1,4-N-acetyl-D- glucosaminyldiphosphoundecaprenol + UDP in the cytosol. Udp-N-Acetyl-D-Mannosamine:N-Acetyl-Beta-D-Glucosaminyldiphosphoundecaprenol Beta-1,4-N-Acetylmannosaminyltransferase (EC 2.4.1.187), no gene assigned.

rubber biosynthesis
- Isopentenyldiphosphate + Farnesyldiphosphate -> trans,trans,cis-Geranylgeranyl diphosphate + PPi + H+ in the cytosol. Farnesyl Diphosphate:Isopentenyl Diphosphate Farnesyl Cistransferase (EC 2.5.1.-), no gene assigned.

superpathway of fatty acid biosynthesis initiation (E. coli)
- Malonyl-acyl-carrierprotein- <-> CO2 + Acetyl-ACP in the cytosol. Malonyl-[Acyl-Carrier-Protein] Carboxy-Lyase (EC 2.3.1.-, 2.3.1.41, 4.1.1.-), no gene assigned.

gibberellin biosynthesis IV (Gibberella fujikuroi)
- NADPH + O2 + Gibberellin A14 <-> Gibberellin A4 + NADP + CO2 + 4 H+ in the cytosol. RXN-7619 (EC 1.14.-.-), no gene assigned.

mevalonate pathway II (archaea)
- 5-phosphomevalonate + H+ -> H2O + CO2 + Isopentenyl phosphate in the cytosol. phosphomevalonate decarboxylase, no gene assigned.

nitrate reduction V (assimilatory)
- 4 H+ + Nitrite + 3 NADH-P-OR-NOP <-> 2 H2O + NH3 + 3 NAD(P)+ in the cytosol. Nitrite reductase (NAD(P)H) (EC 1.7.1.4), no gene assigned.

capsaicin biosynthesis
- Isobutyryl-CoA + 9 NADPH + 8 H+ + 2 Malonyl-acyl-carrierprotein- <-> (E)-8-methyl-6-nonenoate + 5 H2O + 9 NADP + CoA + 2 ACP in the cytosol. rxn41088_c, no gene assigned.
- 3 H2O + H+ + Isobutyryl-CoA + 2 Malonyl-acyl-carrierprotein- <-> 4 O2 + CoA + 2 ACP + (E)-8-methyl-6-nonenoate in the cytosol. RXN-8926, no gene assigned.

Synthesis and degradation of ketone bodies
- H2O + Acetyl-CoA + Acetoacetyl-CoA -> CoA + H+ + HMG-CoA in the cytosol. Hydroxymethylglutaryl Coa Synthase, Mitochondrial (EC 2.3.3.10, 4.1.3.5), no gene assigned.

L-methionine biosynthesis IV (archaea)
- 3 H+ + H2S + L-Aspartate4-semialdehyde + 2 Reduced-ferredoxins <-> H2O + Homocysteine + 2 Oxidized-ferredoxins in the cytosol. rxn41427_c (EC 2.8.1.m), no gene assigned.

nitrate reduction I (denitrification)
- Nitrite [extracellular] + Nitrate [extracellular] <-> Nitrite [cytosol] + Nitrate [cytosol]. Trans-Rxn0-239.Cp, no gene assigned.

sedoheptulose bisphosphate bypass
- ATP + Sedoheptulose7-phosphate <-> ADP + H+ + Sedoheptulose 1,7-bisphosphate in the cytosol. ATP:Sedoheptulose 7-phosphate 1-phosphotransferase (EC 2.7.1.11), no gene assigned.

L-lysine biosynthesis I
- Pyruvate + L-Aspartate4-semialdehyde -> Dihydrodipicolinate + 2 H2O + H+ in the cytosol. L-Aspartate-4-Semialdehyde Hydro-Lyase (Adding Pyruvate And Cyclizing) (EC 4.2.1.52), no gene assigned.

4-aminophenol degradation
- H2O + H+ + p-Aminophenol <-> NH3 + Quinol in the cytosol. benzene-1,4-diol synthase (EC 3.5.4.-), no gene assigned.

nitrogen fixation I (ferredoxin)
- 16 H2O + 16 ATP + N2 + 8 Reduced-ferredoxins <-> 16 ADP + 16 Phosphate + 2 NH3 + 6 H+ + H2 + 8 Oxidized-ferredoxins in the cytosol. NITROGENASE-RXN (EC 1.18.6.1), no gene assigned.

nitrogen fixation II (flavodoxin)
- H2O + ATP + 7 H+ + N2 + 6 Reduced-flavodoxins <-> ADP + Phosphate + 2 NH3 + 6 Oxidized-flavodoxins in the cytosol. Reduced Flavodoxin:Dinitrogen Oxidoreductase (Atp-Hydrolysing) (EC 1.19.6.1), no gene assigned.